phaeogem Laminaria digitata MALE: 3PG-factor 420 biosynthesis
Organism: Laminaria digitata
3 reactions and 8 genes.

1. RXN-19229
   S-adenosyl-L-methionine + 5-amino-6-(D-ribitylamino)uracil + L-tyrosine → 5-amino-5-(4-hydroxybenzyl)-6-(D-ribitylimino)-5,6-dihydrouracil + 2-iminoacetate + 5'-deoxyadenosine + L-methionine + 2 H+  (cytosol)
   Genes: (L_digitata_M_contig103342_1_1) or (L_digitata_M_contig89845_1_1 and L_digitata_M_contig138874_1_1) or (L_digitata_M_contig90391_1_1) or (L_digitata_M_contig110070_2_1)

2. RXN-19230
   S-adenosyl-L-methionine + 5-amino-5-(4-hydroxybenzyl)-6-(D-ribitylimino)-5,6-dihydrouracil → H+ + 7,8-didemethyl-8-hydroxy-5-deazariboflavin + 5'-deoxyadenosine + L-methionine + ammonium  (cytosol)
   Genes: (L_digitata_M_contig103342_1_1) or (L_digitata_M_contig89845_1_1 and L_digitata_M_contig138874_1_1) or (L_digitata_M_contig90391_1_1) or (L_digitata_M_contig110070_2_1)

3. RXN-21090
   3-(D-glyceryl)-diphospho-5'-guanosine + 7,8-didemethyl-8-hydroxy-5-deazariboflavin → oxidized 3PG-factor 420-0 + GMP + H+  (cytosol)
   Genes: (L_digitata_M_contig64111_4_1 and L_digitata_M_contig110070_1_1) or (L_digitata_M_contig95183_1_1)

Genes: L_digitata_M_contig103342_1_1, L_digitata_M_contig89845_1_1, L_digitata_M_contig138874_1_1, L_digitata_M_contig90391_1_1, L_digitata_M_contig110070_2_1, L_digitata_M_contig64111_4_1, L_digitata_M_contig110070_1_1, L_digitata_M_contig95183_1_1